Slc19a1
Organism: Mus musculus (translated from human by orthology)
Evidence: text mining, prediction, high-throughput screens or automatic expansion of pathway diagrams; not curated as such by hand
Identifier: P41438
Protein name: Reduced folate transporter

Text-mined or predicted regulation:
- Gata1 (Erythroid transcription factor) induces transcription of Slc19a1 [GEREDB; PMID 16225938]
- Gli1 (Transcription activator GLI1) induces transcription of Slc19a1 [TFactS, DoRothEA confidence D; PMID 18924150]
- Sp3 (Transcription factor Sp3) induces transcription of Slc19a1 [ExTRI; PMID 12519783]
- Transcription factors without a cited paper, each regulates transcription of Slc19a1: Atf1 [RegNetwork, TRED, DoRothEA confidence D]; Cebpa, Ctcf, Esr1, Fos, Foxa1, Foxp1, Hnf4a, Mitf, Stat1 [PAZAR, DoRothEA confidence D]; Clock, Crem, Erg, Fli1, Foxp2, Gabpa, Hmgn3, Hsf1, Kdm5b, Maf, Mbd2, Mbd3, Mnt, Mycn, Nr2f1, Pax5, Prdm14, Rara, Relb, Setdb1, Tfap4, Zeb1, Znf592 [ReMap, DoRothEA confidence D]; Srebf2, Tp63, Zbtb7a [HOCOMOCO, ReMap, DoRothEA confidence C]; Tcf3 [ARACNe-GTEx, ReMap, DoRothEA confidence C]; Tfap2c [JASPAR, PAZAR, DoRothEA confidence C]